MapMan bin: Phytohormone action > jasmonic acid
Species: Olea europaea
Database: MapMan bin assignment (PLAZA 5.0)
Identifier: 11.7
Parent bin: Phytohormone action
Child terms with annotated genes: Phytohormone action > jasmonic acid > biosynthesis (20); Phytohormone action > jasmonic acid > perception and signal transduction (9); Phytohormone action > jasmonic acid > conjugation and degradation (11)

Phytohormone action > jasmonic acid > biosynthesis (20):
- Oeu000403.1
- Oeu003711.1
- Oeu004681.1
- Oeu009587.1
- Oeu011095.1
- Oeu015612.1
- Oeu020308.1
- Oeu024164.1
- Oeu030756.1
- Oeu037304.1
- Oeu037305.1
- Oeu040705.1
- Oeu042036.1
- Oeu049157.2
- Oeu055816.1
- Oeu056404.1
- Oeu063242.1
- Oeu063243.1
- Oeu063244.3
- Oeu063246.1

Phytohormone action > jasmonic acid > perception and signal transduction (9):
- Oeu000285.1
- Oeu005159.1
- Oeu006651.1
- Oeu006652.1
- Oeu007421.1
- Oeu025295.1
- Oeu055827.1
- Oeu059751.1
- Oeu060636.1

Phytohormone action > jasmonic acid > conjugation and degradation (11):
Oeu007377.1 Oeu007381.1 Oeu011197.1 Oeu014909.1 Oeu017443.1 Oeu030896.1 Oeu050208.1 Oeu051617.1 Oeu056900.1 Oeu056910.1 Oeu058260.1
